Phytohormone action > brassinosteroid > biosynthesis > steroid 5-alpha-reductase (DET2)
Ceratophyllum demersum, MapMan bin assignment (PLAZA 5.0)

Identifier: 11.3.1.3
Parent bin: Phytohormone action > brassinosteroid > biosynthesis

Genes assigned to this bin (2):
- CDE02G1809
- CDE04G3256
